L-cysteine biosynthesis in Neobittarella massiliensis (ex Bilen et al. 2018)

Class: Amino-acid biosynthesis. Proteins placed by automatic annotation (unreviewed entries).

Sub-pathway: L-cysteine from L-serine
Step 2 of 2: cysteine synthase (EC 2.5.1.47). Genes: cysK (H8K20_07320, A0A8J6IQG0)
  O-acetyl-L-serine + hydrogen sulfide = L-cysteine + acetate [RHEA:14829]

Not placed at a step:
Other members. Genes: H8K20_07325 (A0A8J6IMD5)
